# Nitrogen metabolism - Kitasatospora hibisci
KEGG pathway knb00910
Organism: Kitasatospora hibisci (Prokaryotes > Bacteria > Actinomycetota > Kitasatospora)
Projected from a reference pathway through KEGG orthologs, so not all of it need apply to this organism.
Only part of this genome's gene assignments is listed here.
Class: Metabolism > Energy metabolism

[Assimilatory nitrate reduction, nitrate => ammonia (module M00531, partly present)]
Step 1: Nitrate <=> Nitrite. Nitrite + Acceptor + H2O <=> Nitrate + Reduced acceptor (R00798, EC 1.7.99.-). Catalysed by assimilatory nitrate reductase catalytic subunit: ACF9IK_05855.
Step 2: Nitrite => Ammonia. Ammonia + 3 NAD+ + 2 H2O <=> Nitrite + 3 NADH + 3 H+ (R00787, EC 1.7.1.15). Catalysed by nitrite reductase (NADH) large subunit: nirB (ACF9IK_05845); nitrite reductase (NADH) small subunit: nirD (ACF9IK_05840).

[Further reactions]
- L-Glutamate <=> Ammonia. L-Glutamate + NAD+ + H2O <=> 2-Oxoglutarate + Ammonia + NADH + H+ (R00243, EC 1.4.1.3). Catalysed by glutamate dehydrogenase (NAD(P)+): ACF9IK_01550, ACF9IK_36790.
- L-Glutamate <=> Ammonia. L-Glutamate + NADP+ + H2O <=> 2-Oxoglutarate + Ammonia + NADPH + H+ (R00248, EC 1.4.1.13, 1.4.1.3). Catalysed by glutamate dehydrogenase (NAD(P)+): ACF9IK_01550, ACF9IK_36790; glutamate synthase (NADPH) large chain: gltB (ACF9IK_26490).
- L-Glutamine => L-Glutamate. 2 L-Glutamate + NADP+ <=> L-Glutamine + 2-Oxoglutarate + NADPH + H+ (R00114, EC 1.4.1.13). Catalysed by glutamate synthase (NADPH) large chain: gltB.
- Nitrile => Ammonia. Nitrile + 2 H2O <=> Carboxylate + Ammonia (R00540, EC 3.5.5.1). Catalysed by nitrilase: ACF9IK_32100.
